L-serine biosynthesis in Sediminicola luteus

Class: Amino-acid biosynthesis. Proteins placed by automatic annotation (unreviewed entries).

Sub-pathway: L-serine from 3-phospho-D-glycerate
Step 1 of 3: phosphoglycerate dehydrogenase (EC 1.1.1.95); 2-oxoglutarate reductase (EC 1.1.1.399). Genes: B7P33_18880 (A0A2A4G376)
  (2R)-3-phosphoglycerate + NAD(+) = 3-phosphooxypyruvate + NADH + H(+) [RHEA:12641]
  (R)-2-hydroxyglutarate + NAD(+) = 2-oxoglutarate + NADH + H(+) [RHEA:49612]
Step 2 of 3: phosphoserine transaminase (EC 2.6.1.52). Genes: serC (B7P33_12100, A0A2A4G7N1)
  O-phospho-L-serine + 2-oxoglutarate = 3-phosphooxypyruvate + L-glutamate [RHEA:14329]
  4-(phosphooxy)-L-threonine + 2-oxoglutarate = (R)-3-hydroxy-2-oxo-4-phosphooxybutanoate + L-glutamate [RHEA:16573]
